One subsystem of Path2Models BMID000000141759, a genome-scale metabolic model of Dictyostelium discoideum AX4: 6 reactions and 4 genes.
The model assigns no subsystems; reactions are grouped by the KEGG pathway of their KEGG reaction, so a group may be only a fragment of its pathway. Arrows are two-way because the pipeline did not curate directions.

reaction | equation | compartment | EC | gene rule | PMID
R07896 | FADH2 + OPC4-trans-2-enoyl-CoA <=> OPC4-CoA + FAD | intracellular | 1.3.3.6 | DDB_G0270990 or DDB_G0286669 or DDB_G0289993 | -
R07895 | CoA + OPC6-3-ketoacyl-CoA <=> acetyl-CoA(4-) + OPC4-CoA | intracellular | 2.3.1.16 | DDB_G0274339 | -
R07899 | CoA + OPC4-3-ketoacyl-CoA <=> acetyl-CoA(4-) + jasmonoyl-CoA | intracellular | 2.3.1.16 | DDB_G0274339 | -
R07891 | CoA + OPC8-3-ketoacyl-CoA <=> acetyl-CoA(4-) + OPC6-CoA | intracellular | 2.3.1.16 | DDB_G0274339 | -
R07892 | FADH2 + OPC6-trans-2-enoyl-CoA <=> OPC6-CoA + FAD | intracellular | 1.3.3.6 | DDB_G0270990 or DDB_G0286669 or DDB_G0289993 | -
R07888 | FADH2 + OPC8-trans-2-enoyl-CoA <=> OPC8-CoA + FAD | intracellular | 1.3.3.6 | DDB_G0270990 or DDB_G0286669 or DDB_G0289993 | -

Genes: DDB_G0270990, DDB_G0286669, DDB_G0289993, DDB_G0274339

Subsystem: alpha-Linolenic acid metabolism